Sesquiterpenoid and triterpenoid biosynthesis in Carnobacterium sp. (strain 17-4)
Subsystem of Path2Models BMID000000140519, a genome-scale metabolic model of Carnobacterium sp. (strain 17-4). It holds 1 reaction and 1 gene.
The model assigns no subsystems; reactions are grouped by the KEGG pathway of their KEGG reaction, so a group may be only a fragment of its pathway. Arrows are two-way because the pipeline did not curate directions.

reaction | equation | compartment | EC | gene rule | PMID
MNXR59177_i: farnesyl-diphosphate:farnesyl-diphosphate farnesyltransferase | 2 Farnesyl diphosphate <-> diphosphate(3-) + presqualene diphosphate | intracellular | 2.5.1.-, 2.5.1.103, 2.5.1.21, 2.5.1.96 | MetaCyc_GHHT_1923_MONOMER | -